GDP-L-fucose biosynthesis I (from GDP-D-mannose)

Organism: Populus trichocarpa
Source: PoplarCyc Gramene table (computationally predicted pathway/genome database)

Steps:
1. GDP-α-D-mannose => GDP-4-dehydro-α-D-rhamnose + H2O (EC 4.2.1.47; GDPMANDEHYDRA-RXN)
   enzyme: GDP-mannose 4,6-dehydratase, encoded by GDPS-49184, GDPS-48468
2. GDP-4-dehydro-α-D-rhamnose + NADPH + H+ => GDP-β-L-fucose + NADP+ (EC 1.1.1.271; 1.1.1.271-RXN)
   enzyme: GDP-L-fucose synthase, encoded by GDPS-52258, GDPS-46702

Genes (4): GDPS-49184, GDPS-48468, GDPS-52258, GDPS-46702

Identifier: PWY-66
Synonyms: GDP-L-fucose biosynthesis I (de novo synthesis)
Pathway class: GDP-sugar Biosynthesis
Part of: colanic acid building blocks biosynthesis
Linked pathways: GDP-α-D-mannose -> GDP-mannose biosynthesis; GDP-α-D-mannose -> GDP-mannose biosynthesis
Evidence in the reference record: experimental

Summary (from the reference record of this pathway):
General Information: L-Fucose is an important monosaccharide found in a diverse array of organisms. It is a carbohydrate component of bacterial lipopolysaccharides, mammalian and plant glycoproteins (such as the human antigenic glycoproteins or glycolipids of erythrocyte membranes) and various plant cell wall polysaccharides. It is found in xyloglucans and rhamnogalacturonans I and II. Fucosylation is performed by fucosyltransferases which require the activated form GDP-L-fucose (GDP-Fuc) as the donor substrate. The formation of UDP-Fuc occurs via two routes: a) a de novo synthesis route from GDP-D-mannose (this pathway), and b) a salvage pathway leading to the formation of UDP-Fuc from free L-fucose (GDP-L-fucose biosynthesis II (from L-fucose)). Key Notes on the Enzymes: The de novo synthesis of GDP-Fuc from GDP-D-mannose (GDP-Man) comprises three catalytic steps, a 4,6-dehydration, a 3,5-epimerization, and a 4-reduction. The first reaction step is catalyzed by GDP-D-mannose-4,6-dehydratase which involved the formation of the intermediate GDP-4-keto-6-deoxy-D-mannose. In Arabidopsis, the MUR1 encodes a protein which was shown to possess this catalytic activity. In Arabidopsis, E.coli and humans, the second and third reactions steps have been shown to be catalyzed by a single bifunctional polypeptide: GDP-4-keto-6-deoxymannose-3,5-epimerase-4-reductase [PMID 12881408, 9525924, 8910301]. The coexpression of Arabidopsis thaliana MUR1 and GER1 (encoding for GDP-4-keto-6-deoxymannose-3,5-epimerase-4-reductase) genes in yeast cells led to the production of GDP-Fuc from GDP-Man [PMID 12881408].
